RNA polymerase in Phocaeicola salanitronis DSM 18170

Genome GCF_000190575.1 (Bacteroidota); 6 of 16 orthologous groups present.

- RpoA, DNA-directed RNA polymerase, alpha subunit/40 kD subunit (COG0202): BACSA_RS02465 (WP_013616543.1, 243 aa), BACSA_RS09970 (WP_013617979.1, 330 aa)
- RpoB, DNA-directed RNA polymerase, beta subunit/140 kD subunit (COG0085): BACSA_RS12660 (WP_013618478.1, 1270 aa)
- RpoC, DNA-directed RNA polymerase, beta' subunit/160 kD subunit (COG0086): BACSA_RS12665 (WP_013618479.1, 1428 aa)
- RpoD, DNA-directed RNA polymerase, sigma subunit (sigma70/sigma32) (COG0568): BACSA_RS01515 (WP_013616362.1, 286 aa)
- RpoE, DNA-directed RNA polymerase specialized sigma subunit, sigma24 family (COG1595): BACSA_RS01545 (WP_041584165.1, 184 aa), BACSA_RS04175 (WP_013616872.1, 176 aa), BACSA_RS06495 (WP_013617306.1, 183 aa), BACSA_RS07955 (WP_013617592.1, 185 aa), BACSA_RS10280 (WP_013618043.1, 167 aa), BACSA_RS10645 (WP_013618111.1, 500 aa), BACSA_RS11625 (WP_013618292.1, 185 aa), BACSA_RS15290 (WP_013618939.1, 169 aa), BACSA_RS18965 (WP_013618724.1, 190 aa)
- RpoN, DNA-directed RNA polymerase specialized sigma subunit, sigma54 homolog (COG1508): BACSA_RS09515 (WP_013617895.1, 494 aa)
Not found in this genome: RpoE (COG3343), RpoEps (COG5503), RpoF (COG1460), RpoZ (COG1758), FliA (COG1191), RPB5 (COG2012), RPB7 (COG1095), RPB9 (COG1594), RPB11 (COG1761), RPC10 (COG1996)
